One subsystem of EMBL GEMs Chitinimonas koreensis DSM 17726, a genome-scale metabolic model of Chitinimonas koreensis DSM 17726: 5 reactions and 4 genes.
The model file names no subsystems; reactions are grouped by the subsystem or pathway that their identifiers have in BiGG, VMH, KEGG or MetaCyc, so a group may be only a fragment of its pathway.

- H2O + 2-Methylprop-2-enoyl-CoA => (S)-3-Hydroxyisobutyryl-CoA in the cytosol. 3-hydroxyacyl-CoA dehydratase (3-hydroxyisobutyryl-CoA) (mitochondria) (EC 4.2.1.17), no gene assigned.
- H2O + Trans-2-Methylbut-2-enoyl-CoA <=> (S)-3-Hydroxy-2-methylbutyryl-CoA in the cytosol. 2 Methylprop 2 enoyl CoA  2 Methylbut 2 enoyl CoA (EC 4.2.1.17), encoded by WP_028447013.1.
- Nicotinamide adenine dinucleotide + (S)-3-Hydroxy-2-methylbutyryl-CoA <=> H+ + Nicotinamide adenine dinucleotide - reduced + 2-Methyl-3-acetoacetyl-CoA in the cytosol. 3 hydroxyacyl CoA dehydrogenase  2 Methylacetoacetyl CoA (EC 1.1.1.35), encoded by WP_028444714.1.
- Coenzyme A + 2-Methyl-3-acetoacetyl-CoA => Acetyl-CoA + Propanoyl-CoA in the cytosol. 2-Methylacetyl-CoA thiolase (EC 2.3.1.9), encoded by WP_028444522.1 or WP_028444713.1.
- (S)-3-Methyl-2-oxopentanoate + Coenzyme A + Nicotinamide adenine dinucleotide => CO2 + Nicotinamide adenine dinucleotide - reduced + 2-Methylbutanoyl-CoA in the cytosol. 2-oxoisovalerate dehydrogenase (acylating; 3-methyl-2-oxopentanoate) (EC 1.2.1.25), no gene assigned.

Genes: WP_028447013.1, WP_028444714.1, WP_028444522.1, WP_028444713.1

Subsystem: Valine, leucine and isoleucine degradation